Protein glycosylation in Halobacterium bonnevillei

Class: Protein modification. Proteins placed by automatic annotation (unreviewed entries).

Other members. Genes: GRX66_06320 (A0A6B0SEU2)
